MapMan bin: Amino acid metabolism > biosynthesis > aspartate family > aspartate-derived amino acids > methionine > transsulfuration pathway > cystathionine gamma-synthase
Species: Tripterygium wilfordii
Database: MapMan bin assignment (PLAZA 5.0)
Identifier: 4.1.2.2.6.1.1
Parent bin: Amino acid metabolism > biosynthesis > aspartate family > aspartate-derived amino acids > methionine > transsulfuration pathway

Genes assigned to this bin (1):
- TWI60G1242
